Organism: Luteibacter yeojuensis. Proteins placed by automatic annotation (unreviewed entries).

Member: S-methyl-5'-thioinosine phosphorylase (EC 2.4.2.44). Genes: VI08_09860 (A0A0F3KTR1), HBF32_02335 (A0A7X5QRX3)
  S-methyl-5'-thioinosine + phosphate = 5-(methylsulfanyl)-alpha-D-ribose 1-phosphate + hypoxanthine [RHEA:30643]

Pathway: purine nucleoside salvage (purine metabolism) in Luteibacter yeojuensis.
